Hypertrophic cardiomyopathy - Mirounga leonina (Southern elephant seal)
KEGG pathway mlx05410
Organism: Mirounga leonina (Southern elephant seal) (Eukaryotes > Animals > Mammals > Carnivora)
Derived from the reference map by orthology, which does not show that the pathway is active here.
Class: Human Diseases > Cardiovascular disease

Hypertrophic cardiomyopathy (HCM) is a primary myocardial disorder with an autosomal dominant pattern of inheritance that is characterized by hypertrophy of the left ventricles with histological features of myocyte hypertrophy, myfibrillar disarray, and interstitial fibrosis. HCM is one of the most common inherited cardiac disorders, with a prevalence in young adults of 1 in 500. Hundreds of mutations in the genes that encode protein constituents of the sarcomere have been identified in HCM. These mutations increase the Ca2+ sensitivity of cardiac myofilaments. Increased myofilament Ca2+ sensitivity is expected to increase the ATP utilization by actomyosin at submaximal Ca2+ concentrations, which might cause an imbalance in energy supply and demand in the heart under severe stress. The inefficient use of ATP suggests that an inability to maintain normal ATP levels could be the central abnormality. This theory might be supported by the discovery of the role of a mutant PRKAG2 gene in HCM, which in active form acts as a central sensing mechanism protecting cells from depletion of ATP supplies. The increase in the myfilament Ca2+ sensitivity well account for the diastolic dysfunction of model animals as well as human patients of HCM. It has been widely proposed that left ventricular hypertrophy is not a primary manifestation but develops as compensatory response to sarcomere dysfunction.

## Interactions and regulation (reference wiring, genes placed by orthology)
- Key: -> activation, -| inhibition, => induced expression, =| repressed expression, --- binding, -+- dissociation, ..> indirect effect, -/- lost interaction, ... state change.
- LAMA2/LAMA1 --- DAG1
- DAG1 --- DAG1
- DAG1 --- DMD
- DMD --- ACTB/ACTG1
- ITGB1 group (ITGB1, ITGB3, ITGB4, ITGB5, ITGB6, ITGB7, ITGB8) --- ACTB/ACTG1
- SSPN --- the complex of SGCD + SGCG/SGCZ + SGCB + SGCA/SGCE
- DTNA --- the complex of SNTA1/SNTB1/SNTB2 + NOS1 + DMD
- CAV3 --- NOS1
- TNNC1 --- TNNI3; TNNT2
- TNNT2 --- TNNI3; TPM2 group (TPM2, TPM3, TPM4, 118004404 [TPM3])
- TNNI3 --- ACTC1
- ACTC1 --- TPM2 group; 118003495 [MYH6_7]
- 118003495 [MYH6_7] --- MYL3; MYL2
- MYBPC3 --- 118003495 [MYH6_7]

## Genes
- EDN1 (117997416): endothelin-1 isoform X1 [K16366]
- CACNG7 (117997873): voltage-dependent calcium channel gamma-7 subunit [K04872]
- CACNG6 (117997876): voltage-dependent calcium channel gamma-6 subunit isoform X1 [K04871]
- TNNI3 (117997899): troponin I, cardiac muscle [K12044]
- CACNG8 (117997994): voltage-dependent calcium channel gamma-8 subunit [K04873]
- SLC8A2 (117998202): sodium/calcium exchanger 2 isoform X1 [K05849]
- CACNG2 (117998511): voltage-dependent calcium channel gamma-2 subunit [K04867]
- IGF1 (117998812): insulin-like growth factor I isoform X1 [K05459]
- CACNG3 (117999107): voltage-dependent calcium channel gamma-3 subunit [K04868]
- ACTB (117999316): actin, cytoplasmic 1 [K05692]
- ATP2A1 (117999657): sarcoplasmic/endoplasmic reticulum calcium ATPase 1 isoform X1 [K05853; EC 7.2.2.10]
- PRKAB2 (118000245): 5'-AMP-activated protein kinase subunit beta-2 isoform X1 [K07199]
- ITGA10 (118000263): integrin alpha-10 [K06586]
- LAMA2 (118000741): laminin subunit alpha-2 [K05637]
- ITGA9 (118001833): integrin alpha-9 [K06585]
- TGFB3 (118002625): transforming growth factor beta-3 proprotein [K13377]
- SLC8A3 (118002666): sodium/calcium exchanger 3 isoform X1 [K05849]
- ITGA11 (118003019): integrin alpha-11 isoform X1 [K06587]
- ACTC1 (118003185): actin, alpha cardiac muscle 1 [K12314]
- 118003495: myosin-7-like [K17751]
- 118004404: tropomyosin alpha-3 chain-like [K09290]
- LAMA1 (118004427): laminin subunit alpha-1 [K05637]
- DTNA (118004761): dystrobrevin alpha isoform X1 [K26998]
- CACNA2D2 (118004992): voltage-dependent calcium channel subunit alpha-2/delta-2 isoform X1 [K04859]
- MYL3 (118005172): myosin light chain 3 [K12749]
- CAV3 (118005319): caveolin-3 [K12959]
- CACNA2D3 (118005742): voltage-dependent calcium channel subunit alpha-2/delta-3 [K04860]
- TNNC1 (118005799): troponin C, slow skeletal and cardiac muscles [K05865]
- DAG1 (118005800): dystroglycan [K06265]
- TPM4 (118006002): tropomyosin alpha-4 chain isoform X1 [K10375]
- CACNA1D (118006050): voltage-dependent L-type calcium channel subunit alpha-1D isoform X1 [K04851]
- 118006331: 5'-AMP-activated protein kinase catalytic subunit alpha-1 isoform X1 [K07198; EC 2.7.11.31]
- 118006463: 5'-AMP-activated protein kinase catalytic subunit alpha-1 isoform X1 [K07198; EC 2.7.11.31]
- 118006650: integrin alpha-1 isoform X1 [K06480]
- 118006689: integrin alpha-2 [K06481]
- 118006776: integrin alpha-1-like isoform X1 [K06480]
- 118006810: integrin alpha-2 [K06481]
- ITGB5 (118007005): integrin beta-5 isoform X1 [K06588]
- SLC8A1 (118007805): sodium/calcium exchanger 1 isoform X1 [K05849]
- DMD (118007938): dystrophin isoform X1 [K10366]
- ITGA7 (118008748): integrin alpha-7 isoform X1 [K06583]
- ITGA5 (118008757): integrin alpha-5 isoform X1 [K06484]
- ITGB7 (118008801): integrin beta-7 isoform X1 [K06590]
- PRKAG1 (118008887): 5'-AMP-activated protein kinase subunit gamma-1 isoform X1 [K07200]
- CACNB3 (118008900): voltage-dependent L-type calcium channel subunit beta-3 isoform X1 [K04864]
- CACNA1F (118008972): voltage-dependent L-type calcium channel subunit alpha-1F isoform X1 [K04853]
- SGCG (118009585): gamma-sarcoglycan isoform X1 [K12564]
- SGCZ (118010023): zeta-sarcoglycan isoform X1 [K27062]
- SGCB (118010539): beta-sarcoglycan isoform X1 [K12566]
- SNTA1 (118011380): alpha-1-syntrophin [K24063]
- DES (118012018): desmin [K07610]
- PRKAG3 (118012033): 5'-AMP-activated protein kinase subunit gamma-3 isoform X1 [K07200]
- ITGAV (118012237): integrin alpha-V isoform X1 [K06487]
- ITGA4 (118012261): integrin alpha-4 [K06483]
- TTN (118012274): titin isoform X1 [K12567; EC 2.7.11.1]
- ITGA6 (118012328): integrin alpha-6 isoform X1 [K06485]
- ITGB6 (118012407): integrin beta-6 isoform X1 [K06589]
- CACNB4 (118012447): voltage-dependent L-type calcium channel subunit beta-4 [K04865]
- AGT (118012894): angiotensinogen [K09821]
- RYR2 (118012943): ryanodine receptor 2 [K04962]
- TPM3 (118013841): tropomyosin alpha-3 chain isoform X1 [K09290]
- LMNA (118013902): lamin [K12641]
- TGFB2 (118014087): transforming growth factor beta-2 proprotein isoform X1 [K13376]
- TNNT2 (118014217): troponin T, cardiac muscle isoform X1 [K12045]
- CACNA1S (118014221): voltage-dependent L-type calcium channel subunit alpha-1S isoform X1 [K04857]
- EMD (118014642): emerin [K12569]
- SNTB1 (118015164): beta-1-syntrophin [K24064]
- MYBPC3 (118015832): myosin-binding protein C, cardiac-type [K12568]
- SGCD (118015913): delta-sarcoglycan isoform X1 [K12563]
- TPM2 (118017970): tropomyosin beta chain isoform X1 [K10374]
- ATP2A2 (118018451): sarcoplasmic/endoplasmic reticulum calcium ATPase 2 isoform X1 [K05853; EC 7.2.2.10]
- MYL2 (118018471): myosin regulatory light chain 2, ventricular/cardiac muscle isoform isoform X1 [K10351]
- NOS1 (118018518): nitric oxide synthase, brain [K13240; EC 1.14.13.39]
- PRKAB1 (118018532): 5'-AMP-activated protein kinase subunit beta-1 [K07199]
- PRKAA2 (118019366): 5'-AMP-activated protein kinase catalytic subunit alpha-2 isoform X1 [K07198; EC 2.7.11.31]
- CACNA2D1 (118020687): voltage-dependent calcium channel subunit alpha-2/delta-1 isoform X1 [K04858]
- SGCE (118020779): epsilon-sarcoglycan isoform X1 [K27061]
- ITGB8 (118020850): integrin beta-8 [K06591]
- IL6 (118020856): interleukin-6 [K05405]
- CACNB2 (118021523): voltage-dependent L-type calcium channel subunit beta-2 isoform X1 [K04863]
- ITGA8 (118021548): integrin alpha-8 [K06584]
- TGFB1 (118022632): transforming growth factor beta-1 proprotein isoform X1 [K13375]
- SNTB2 (118023626): beta-2-syntrophin [K24064]
- ACTG1 (118024176): actin, cytoplasmic 2 [K05692]
- ITGB4 (118024262): integrin beta-4 isoform X1 [K06525]
- CACNG4 (118024349): voltage-dependent calcium channel gamma-4 subunit [K04869]
- CACNG1 (118024350): voltage-dependent calcium channel gamma-1 subunit [K04866]
- 118024390: angiotensin-converting enzyme isoform X1 [K01283; EC 3.4.15.1]
- 118024420: angiotensin-converting enzyme-like protein Ace3 [K01283; EC 3.4.15.1]
- CACNG5 (118024455): voltage-dependent calcium channel gamma-5 subunit [K04870]
- SGCA (118024772): alpha-sarcoglycan [K12565]
- ITGA3 (118024776): integrin alpha-3 [K06482]
- CACNB1 (118024835): voltage-dependent L-type calcium channel subunit beta-1 isoform X1 [K04862]
- ITGA2B (118024979): integrin alpha-IIb [K06476]
- ATP2A3 (118025163): sarcoplasmic/endoplasmic reticulum calcium ATPase 3 isoform X1 [K05853; EC 7.2.2.10]
- SSPN (118025564): sarcospan isoform X1 [K22194]
- CACNA2D4 (118025806): voltage-dependent calcium channel subunit alpha-2/delta-4 [K04861]
- CACNA1C (118025809): voltage-dependent L-type calcium channel subunit alpha-1C isoform X1 [K04850]
- ITGB1 (118026614): integrin beta-1 isoform X1 [K05719]
- PRKAG2 (118026822): 5'-AMP-activated protein kinase subunit gamma-2 isoform X1 [K07200]
- ITGB3 (118027184): integrin beta-3 [K06493]
- TNF (118027255): tumor necrosis factor [K03156]

## Compounds on the reference map, across all species
ATP; Calcium cation; Sodium cation

## Diseases
- Hypertrophic cardiomyopathy (H00292)

## Related pathways
- Cardiac muscle contraction; TGF-beta signaling pathway; ECM-receptor interaction; Renin-angiotensin system; JAK-STAT signaling pathway
